folate polyglutamylation II

Organism: Prunus persica
Source: PpersicaCyc enzyme list, placed on PMN pathways by enzyme name (computationally predicted pathway/genome database)

Reaction steps:
1. a tetrahydrofolate + n-1 H2O => 5,6,7,8-tetrahydrofolate + n-1 L-glutamate (EC 3.4.19.9; RXN-3741)
   enzyme: Folatepolyglutamate(n), encoded by Prupe.4G159900
   follows step 2
2. a folylpolyglutamate(n) + L-glutamate + ATP => a folylpolyglutamate(n) + phosphate + ADP (EC 6.3.2.17; RXN-3742)
   enzyme: Tetrahydrofolate synthase, encoded by Prupe.2G241100, Prupe.7G049800

Genes (3): Prupe.4G159900, Prupe.2G241100, Prupe.7G049800

Identifier: PWY-2161B-PMN
Pathway class: Folate Biosynthesis
Linked pathways: tetrahydrofolate biosynthesis II

Summary (from the reference record of this pathway):
General background: Folates represent key compounds involved in one-carbon metabolism including the biosynthesis of methionine, purines, thymidylate and panthotenate [PMID 11337394]. In general, tetrahydrofolates have a γ-linked polyglutamyl tail with up to seven residues linked to the first glutamate which are subject to ongoing synthesis and turnover [PMID 11960743]. The polyglutamyl tail has been discussed as critical pre-condition for enzyme activity; whereas in contrast to that most carriers prefer monoglutamates [PMID 11310973] About the pathway: There are two enzymes involved in this pathway, the folylpolyglutamate synthase that catalyzes the conversion of folates to polyglutamates and the γ-glutamyl hydrolase (also referred to as pteroyl-γ-glutamyl hydrolase that catalyzes the opposite reaction. Both folypolylglutamate synthase and γ-glutamyl hydrolase exist in Arabidopsis as small gene families. Three cDNA's encoded for folylpolyglutamate synthetase activity (FPGS) but did not exhibit any dihydrofolate synthetase activity (DHFS). The FPGS in generating the polyglutamylated isoforms prevent the transport of unconjugated tetrahydrofolates and process their cell-compartment-dependent biosynthesis [PMID 11752472]. The γ-glutamyl hydrolase has been shown to exist in Arabidopsis in a small family of genes that are tandemly arranged on chromosome 1. Two out of those three genes encoding for the hydrolase have been recombinant expressed and partially characterized in E. coli. They differ in terms of their cleavage pattern indicating that they may complement each other in hydrolyzing the polyglutamyl tail in vivo [PMID 15961386]. It is also interesting to notice the finding that folate deglutamylation may occur extracellularly in plants although the physiological meaning remains to be determined [PMID 8912628].
